# Propanoate metabolism - Filifactor alocis
KEGG pathway faa00640
Organism: Filifactor alocis (Prokaryotes > Bacteria > Clostridia > Filifactor)
Derived from the reference map by orthology, which does not show that the pathway is active here.
Only part of this genome's gene assignments is listed here.
Class: Metabolism > Carbohydrate metabolism

Reactions:
- Propanoyl-CoA <=> Propenoyl-CoA. Electron-transferring flavoprotein + Propanoyl-CoA <=> Reduced electron-transferring flavoprotein + Propenoyl-CoA (R04432, EC 1.3.8.1). Catalysed by butyryl-CoA dehydrogenase: HMPREF0389_00744.
- Propanoate <=> Propanoyl-CoA. ATP + Propanoate + CoA <=> ADP + Orthophosphate + Propanoyl-CoA (R00920, EC 6.2.1.13). Catalysed by acetate---CoA ligase (ADP-forming) subunit alpha: HMPREF0389_00226.
- Propanoyl phosphate <=> Propanoyl-CoA. Propanoyl-CoA + Orthophosphate <=> Propanoyl phosphate + CoA (R00921, EC 2.3.1.8). Catalysed by phosphate acetyltransferase: pta (HMPREF0389_00940).
- Propanoate <=> Propanoyl phosphate. ATP + Propanoate <=> ADP + Propanoyl phosphate (R01353, EC 2.7.2.1). Catalysed by acetate kinase: ackA (HMPREF0389_01658), ackA (HMPREF0389_01707).
- Acetyl-CoA => Malonyl-CoA. ATP + Acetyl-CoA + HCO3- <=> ADP + Orthophosphate + Malonyl-CoA (R00742, EC 6.4.1.2). Catalysed by acetyl-CoA carboxylase, biotin carboxylase subunit: accC (HMPREF0389_00937); acetyl-CoA carboxylase carboxyl transferase subunit alpha: accA (HMPREF0389_00935); acetyl-CoA carboxylase biotin carboxyl carrier protein: accB (HMPREF0389_00938).
- Hydroxyacetone => Propane-1,2-diol. Propane-1,2-diol + NAD+ <=> Hydroxyacetone + NADH + H+ (R10717, EC 1.1.1.6). Catalysed by glycerol dehydrogenase: HMPREF0389_00676.
- (S)-Lactaldehyde <=> Methylglyoxal. (S)-Lactaldehyde + NAD+ <=> Methylglyoxal + NADH + H+ (R10715, EC 1.1.1.6). Catalysed by glycerol dehydrogenase: HMPREF0389_00676.
